One subsystem of 16bestgem Fistulifera solaris, a genome-scale metabolic model of Fistulifera solaris: 4 reactions and 17 genes.

1. exoribonuclease II
   a tRNA precursor with a 5' extension and a long 3' trailer + H2O -> a tRNA precursor with a 5' extension + a ribonucleoside 5'-monophosphate  (cytosol)
   Genes: FisN_1Hh670 and FisN_1Lh670

2. ribonuclease P/MRP protein subunit POP1
   a tRNA precursor with a 5' extension + H2O -> an uncharged tRNA + a tRNA fragment  (cytosol)
   Genes: (FisN_30Hh081 and FisN_30Lh081) or (FisN_20Lu265) or (FisN_12Hh210 and FisN_12Lh210) or (FisN_16Hh076 and FisN_16Lh076) or (FisN_3Hh474 and FisN_3Lh474) or (FisN_25Lu067) or (FisN_32Hh010 and FisN_32Lh011 and FisN_32Hh011 and FisN_32Lh010) or (FisN_34Lh020)

3. exoribonuclease II
   a tRNA precursor with a 5' extension and a long 3' trailer + H2O -> a tRNA precursor with a 5' extension and a short 3' extension + a nucleoside 5'-monophosphate  (cytosol)
   Genes: FisN_1Hh670 and FisN_1Lh670

4. ribonuclease P/MRP protein subunit POP1
   a tRNA precursor with a 5' extension and a short 3' extension + H2O -> a tRNA precursor with a short 3' extension + a tRNA fragment  (cytosol)
   Genes: (FisN_30Hh081 and FisN_30Lh081) or (FisN_12Hh210 and FisN_12Lh210) or (FisN_20Lu265) or (FisN_16Hh076 and FisN_16Lh076) or (FisN_3Hh474 and FisN_3Lh474) or (FisN_25Lu067) or (FisN_32Hh010 and FisN_32Lh011 and FisN_32Hh011 and FisN_32Lh010) or (FisN_34Lh020)

Subsystem: tRNA processing